Organism: Rattus norvegicus
Category: Metabolite Pathway / Metabolic
Propagated by homology from SMP0000456

Summary
The biosynthesis of fatty acids primarily occurs in liver and lactating mammary glands. The entire synthesis process which produces palmitic acid occurs on a multifunctional dimeric protein Fatty Acid Synthase (FA) in the cytosol. The production of palmitic acid can be summarized as the successive addition of two carbons to an initial acetyl moiety primer. After 7 cycles palimitic acid is released. The synthesis starts with the sequential transfer of a primer substrate, acetyl-CoA, to the nucleophilic serine residue of the acyltransferase domain of FA. The acetyl moiety is then transferred to the Acyl Carrier Protein (ACP) domain of FA, then finally to the active site of the beta-ketoacyl synthase domain. A chain extender substrate, molonyl-CoA, is transferred to the nucleophilic serine residue of the acyltransferase domain and subsequently to the ACP domain. The acetyl moiety is extend by a condensation reaction, catalysed by the beta-ketoacyl synthase domain, that produces a new Carbon-Carbon bound, this reaction is coupled to a decarboxylation resulting in the production of carbon dioxide. Subsequently beta-ketoacyl condensation product is reduced to a saturated acyl moiety through the step wise action on the beta-ketoacyl reductase, beta-hydroxyacyl dehydrase and enoyl reductase domains respectively. This saturated acyl moiety is then transfer back to the active site of the beta-ketoacyl synthase domain, another molonyl-CoA is loaded and the process repeats. The addition of molonyl moieties occurs 7 times after which the final product is released by that action of thioesterase domain. The final product is 16 carbon long palmitic acid.

Proteins
Fatty acid synthase (Fasn, Q64717); Acetyl-CoA carboxylase 1 (Acaca, P97902)

Metabolites
(R)-3-Hydroxy-hexadecanoic acid; (R)-3-Hydroxy-tetradecanoic acid; (R)-3-Hydroxydecanoic acid; (R)-3-Hydroxydodecanoic acid; (R)-3-Hydroxyhexanoic acid; (R)-3-Hydroxyoctanoic acid; 3-Hydroxybutyric acid; 3-Oxodecanoic acid; 3-Oxododecanoic acid; 3-Oxohexadecanoic acid; 3-Oxohexanoic acid; 3-Oxooctanoic acid; 3-Oxotetradecanoic acid; Acetic acid; Acetoacetic acid; Acetyl-CoA; But-2-enoic acid; Butyric acid; Capric acid; Caproic acid; Caprylic acid; Coenzyme A; Dodecanoic acid; Malonic acid; Malonyl-CoA; Myristic acid; Palmitic acid; Trans-Hexa-dec-2-enoic acid; trans-2-Octenoic acid; trans-Dec-2-enoic acid; trans-Dodec-2-enoic acid; trans-Hex-2-enoic acid; trans-Tetra-dec-2-enoic acid

Reactions and transport
1. Acetyl-CoA => Malonyl-CoA; enzyme: Acetyl-CoA carboxylase 1 (Acaca); in Cytosol
2. Malonyl-CoA => Coenzyme A + Malonic acid; enzyme: Fatty acid synthase (Fasn); in Cytosol
3. Acetyl-CoA => Acetic acid + Coenzyme A; enzyme: Fatty acid synthase (Fasn); in Cytosol
4. Acetic acid + Malonic acid => Acetoacetic acid; enzyme: Fatty acid synthase (Fasn); in Cytosol
5. Acetoacetic acid => 3-Hydroxybutyric acid; enzyme: Fatty acid synthase (Fasn); in Cytosol
6. 3-Hydroxybutyric acid => But-2-enoic acid; enzyme: Fatty acid synthase (Fasn); in Cytosol
7. But-2-enoic acid => Butyric acid; enzyme: Fatty acid synthase (Fasn); in Cytosol
8. Butyric acid + Malonic acid => 3-Oxohexanoic acid; enzyme: Fatty acid synthase (Fasn); in Cytosol
9. 3-Oxohexanoic acid => (R)-3-Hydroxyhexanoic acid; enzyme: Fatty acid synthase (Fasn); in Cytosol
10. (R)-3-Hydroxyhexanoic acid => trans-Hex-2-enoic acid; enzyme: Fatty acid synthase (Fasn); in Cytosol
11. trans-Hex-2-enoic acid => Caproic acid; enzyme: Fatty acid synthase (Fasn); in Cytosol
12. Malonic acid + Caproic acid => 3-Oxooctanoic acid; enzyme: Fatty acid synthase (Fasn); in Cytosol
13. 3-Oxooctanoic acid => (R)-3-Hydroxyoctanoic acid; enzyme: Fatty acid synthase (Fasn); in Cytosol
14. (R)-3-Hydroxyoctanoic acid => trans-2-Octenoic acid; enzyme: Fatty acid synthase (Fasn); in Cytosol
15. trans-2-Octenoic acid => Caprylic acid; enzyme: Fatty acid synthase (Fasn); in Cytosol
16. Malonic acid + Caprylic acid => 3-Oxodecanoic acid; enzyme: Fatty acid synthase (Fasn); in Cytosol
17. 3-Oxodecanoic acid => (R)-3-Hydroxydecanoic acid; enzyme: Fatty acid synthase (Fasn); in Cytosol
18. (R)-3-Hydroxydecanoic acid => trans-Dec-2-enoic acid; enzyme: Fatty acid synthase (Fasn); in Cytosol
19. trans-Dec-2-enoic acid => Capric acid; enzyme: Fatty acid synthase (Fasn); in Cytosol
20. Malonic acid + Capric acid => 3-Oxododecanoic acid; enzyme: Fatty acid synthase (Fasn); in Cytosol
21. 3-Oxododecanoic acid => (R)-3-Hydroxydodecanoic acid; enzyme: Fatty acid synthase (Fasn); in Cytosol
22. (R)-3-Hydroxydodecanoic acid => trans-Dodec-2-enoic acid; enzyme: Fatty acid synthase (Fasn); in Cytosol
23. trans-Dodec-2-enoic acid => Dodecanoic acid; enzyme: Fatty acid synthase (Fasn); in Cytosol
24. Malonic acid + Dodecanoic acid => 3-Oxotetradecanoic acid; enzyme: Fatty acid synthase (Fasn); in Cytosol
25. 3-Oxotetradecanoic acid => (R)-3-Hydroxy-tetradecanoic acid; enzyme: Fatty acid synthase (Fasn); in Cytosol
26. (R)-3-Hydroxy-tetradecanoic acid => trans-Tetra-dec-2-enoic acid; enzyme: Fatty acid synthase (Fasn); in Cytosol
27. trans-Tetra-dec-2-enoic acid => Myristic acid; enzyme: Fatty acid synthase (Fasn); in Cytosol
28. Malonic acid + Myristic acid => 3-Oxohexadecanoic acid; enzyme: Fatty acid synthase (Fasn); in Cytosol
29. 3-Oxohexadecanoic acid => (R)-3-Hydroxy-hexadecanoic acid; enzyme: Fatty acid synthase (Fasn); in Cytosol
30. (R)-3-Hydroxy-hexadecanoic acid => Trans-Hexa-dec-2-enoic acid; enzyme: Fatty acid synthase (Fasn); in Cytosol
31. Trans-Hexa-dec-2-enoic acid => Palmitic acid; enzyme: Fatty acid synthase (Fasn); in Cytosol

Linked pathways
Fatty Acid Metabolism (SMP0000051) via Palmitic acid; Citric Acid Cycle (SMP0000057) via Acetyl-CoA

References
PMID 2901088, PMID 2566999, PMID 17218081, PMID 2717611, PMID 1339331, PMID 1736293

Pathway: Fatty Acid Biosynthesis (SMP0087350, PW088369)